MapMan bin: RNA biosynthesis > organelle machinery > RNA polymerase activities > plastid-encoded RNA polymerase (PEP) complex > regulatory co-factor components > component TAC16
Species: Triticum turgidum
Database: MapMan bin assignment (PLAZA 5.0)
Identifier: 15.6.1.2.3.6
Parent bin: RNA biosynthesis > organelle machinery > RNA polymerase activities > plastid-encoded RNA polymerase (PEP) complex > regulatory co-factor components

Genes assigned to this bin (2):
- TRITD3Av1G171720
- TRITD3Bv1G151680
